Helicobacter pylori 26695-dRdM1dM2

Carbohydrate-active enzymes of this genome, by CAZy family (locus or protein name [GenBank protein]).
Taxonomy ID: 210
Lineage: cellular organisms; Bacteria; Pseudomonadati; Campylobacterota; Epsilonproteobacteria; Campylobacterales; Helicobacteraceae; Helicobacter
Glycoside Hydrolases (GH) in 4 proteins; GlycosylTransferases (GT) in 26 proteins; Carbohydrate Esterases (CE) in 1 proteins; Carbohydrate-Binding Modules (CBM) in 1 proteins

GH23 (1): C2843_03340 [AUV76337.1]
GH23+CBM50 (1): C2843_08155 [AUV77161.1]
GH24 (1): C2843_01760 [AUV77188.1]
GH33 (1): C2843_03010 [AUV76274.1]
GT2 (1): C2843_00545 [AUV75850.1]
GT8 (5): C2843_05685 [AUV76734.1]; C2843_07360 [AUV77021.1]; C2843_08185 [AUV77167.1]; C2843_00850 [AUV75901.1]; C2843_01090 [AUV75942.1]
GT9 (4): C2843_02500 [AUV76183.1]; C2843_06655 [AUV76902.1]; C2843_01450 (WaaC) [AUV76004.1]; C2843_06145 (WaaF) [AUV76815.1]
GT10 (1): C2843_01960 [AUV76094.1]
GT11 (2): C2843_00500 (fragment) [AUV75841.1]; C2843_00505 (fragment) [AUV75842.1]
GT19 (1): C2843_04425 [AUV76526.1]
GT25 (3): C2843_04215 [AUV76492.1]; C2843_04105 [AUV76472.1]; C2843_03210 (fragment) [AUV76312.1]
GT28 (1): C2843_05960 (MurG) [AUV76782.1]
GT30 (1): C2843_04905 [AUV76600.1]
GT51 (1): C2843_03105 [AUV76292.1]
GT82 (1): C2843_01140 [AUV75952.1]
GT119 (2): C2843_03790 [AUV77199.1]; C2843_08095 [AUV77151.1]
GT121 (1): C2843_05345 [AUV76673.1]
GTnc (2): C2843_06650 [AUV76901.1]; C2843_01695 [AUV76050.1]
CE11 (1): C2843_05410 [AUV76685.1]